# Pentose and glucuronate interconversions - Pararhodospirillum photometricum
KEGG pathway rpm00040
Organism: Pararhodospirillum photometricum (Prokaryotes > Bacteria > Alphaproteobacteria > Pararhodospirillum)
Projected from a reference pathway through KEGG orthologs, so not all of it need apply to this organism.
Only part of this genome's gene assignments is listed here.
Class: Metabolism > Carbohydrate metabolism

[Reactions]
  UDP-glucose <=> UDP-glucuronate. UDP-glucose + H2O + 2 NAD+ <=> UDP-glucuronate + 2 NADH + 2 H+ (R00286, EC 1.1.1.22). Catalysed by UDPglucose 6-dehydrogenase: RSPPHO_00815.
  D-Glucose 1-phosphate => UDP-glucose. UTP + D-Glucose 1-phosphate <=> Diphosphate + UDP-glucose (R00289, EC 2.7.7.9). Catalysed by UTP--glucose-1-phosphate uridylyltransferase: RSPPHO_00814.
  D-Ribulose 5-phosphate <=> D-Xylulose 5-phosphate (R01529, EC 5.1.3.1). Catalysed by ribulose-phosphate 3-epimerase: RSPPHO_00249.
